One subsystem of EMBL GEMs Microbacterium barkeri 2011 R4, a genome-scale metabolic model of Microbacterium barkeri 2011 R4: 7 reactions and 3 genes.
The model file names no subsystems; reactions are grouped by the subsystem or pathway that their identifiers have in BiGG, VMH, KEGG or MetaCyc, so a group may be only a fragment of its pathway.

- 2 Undecaprenyl-diphospho-N-acetylmuramoyl-(N-acetylglucosamine)-L-ala-D-glu-meso-2,6-diaminopimeloyl-D-ala-D-ala [cytosol] -> 2 H+ [cytosol] + 2 Undecaprenyl diphosphate [cytosol] + Two linked disacharide pentapeptide murein units (uncrosslinked, middle of chain) [periplasm]. Murein polymerizing transglycosylase, encoded by WP_017201458.1 or WP_017202849.1.
- Two linked disacharide pentapeptide murein units (uncrosslinked, middle of chain) -> D-Alanine + Two disacharide linked murein units, pentapeptide crosslinked tetrapeptide (A2pm->D-ala) (middle of chain) in the periplasm. Murein crosslinking transpeptidase 1A:(A2pm->D-ala) (periplasm), encoded by WP_017201458.1 or WP_017203877.1.
- H2O + Two disacharide linked murein units, pentapeptide crosslinked tetrapeptide (A2pm->D-ala) (middle of chain) -> D-Alanine + Two disacharide linked murein units, tetrapeptide corsslinked tetrapeptide (A2pm->D-ala) (middle of chain) in the periplasm. Murein D,D-carboxypeptidase (murein5px4p) (periplasm) (EC 3.4.16.4), no gene assigned.
- H2O + Two disacharide linked murein units, pentapeptide crosslinked tetrapeptide (A2pm->D-ala) (middle of chain) -> D-Alanyl-D-alanine + Two disacharide linked murein units, tripeptide crosslinked tetrapeptide (A2pm->D-ala) (middle of chain) in the periplasm. Murein L,D-carboxypeptidase (murein5px4p) (periplasm) (EC 3.4.17.13), no gene assigned.
- Undecaprenyl-diphospho-N-acetylmuramoyl-(N-acetylglucosamine)-L-ala-D-glu-meso-2,6-diaminopimeloyl-D-ala-D-ala [cytosol] + Two linked disacharide pentapeptide murein units (uncrosslinked, middle of chain) [periplasm] -> H+ [cytosol] + Undecaprenyl diphosphate [cytosol] + Three linked disacharide pentapeptide murein units (uncrosslinked, middle of chain) [periplasm]. Murein polymerizing transglycosylase 2 (three linked units), encoded by WP_017201458.1.
- Three linked disacharide pentapeptide murein units (uncrosslinked, middle of chain) -> 2 D-Alanine + Three disacharide linked murein units (pentapeptide crosslinked tetrapeptide (A2pm->D-ala) tetrapeptide corsslinked tetrapeptide (A2pm->D-ala)) (middle of chain) in the periplasm. Murein crosslinking transpeptidase 1A:(A2pm->D-ala) (periplasm), encoded by WP_017201458.1 or WP_017203877.1.
- H2O + Three disacharide linked murein units (pentapeptide crosslinked tetrapeptide (A2pm->D-ala) tetrapeptide corsslinked tetrapeptide (A2pm->D-ala)) (middle of chain) -> D-Alanine + Three disacharide linked murein units (tetrapeptide crosslinked tetrapeptide (A2pm->D-ala) & tetrapeptide corsslinked tetrapeptide (A2pm->D-ala)) (middle of chain) in the periplasm. Murein D,D-carboxypeptidase (murein5px4px4p) (periplasm) (EC 3.4.16.4), no gene assigned.

Subsystem: Murein Biosynthesis